Glycogen biosynthesis in Propionispora vibrioides

Class: Glycan biosynthesis. Proteins placed by automatic annotation (unreviewed entries).

Member: glucose-1-phosphate adenylyltransferase (EC 2.7.7.27). Genes: glgC (SAMN04490178_102156, A0A1H8Q1K1), glgC (SAMN04490178_102161, A0A1H8Q276), glgC (SAMN04490178_102164, A0A1H8Q2I6)
  alpha-D-glucose 1-phosphate + ATP + H(+) = ADP-alpha-D-glucose + diphosphate [RHEA:12120]
Member: starch synthase (EC 2.4.1.21). Genes: glgA (SAMN04490178_102154, A0A1H8Q1D5)
  [(1->4)-alpha-D-glucosyl](n) + ADP-alpha-D-glucose = [(1->4)-alpha-D-glucosyl](n+1) + ADP + H(+) [RHEA:18189]
Other members. Genes: glgB (SAMN04490178_102157, A0A1H8Q2D9)
